A KEGG organism pathway
Organism: Desulfohalobium retbaense (Prokaryotes > Bacteria > Thermodesulfobacteriota > Desulfohalobium)
Projected from a reference pathway through KEGG orthologs, so not all of it need apply to this organism.

Reactions:
  di-trans,poly-cis-Undecaprenyl diphosphate => di-trans,poly-cis-Undecaprenyl phosphate. di-trans,poly-cis-Undecaprenyl diphosphate + H2O <=> di-trans,poly-cis-Undecaprenyl phosphate + Orthophosphate (R05627, EC 3.6.1.27). Catalysed by undecaprenyl-diphosphatase: Dret_1291.
  UDP-D-glucose + 1,2-Diacyl-sn-glycerol => alpha-Glc-DAG. UDP-D-glucose + 1,2-Diacyl-sn-glycerol <=> UDP + alpha-Glc-DAG (R12902, EC 2.4.1.337). Catalysed by 1,2-diacylglycerol 3-alpha-glucosyltransferase: Dret_2128.

The pathway described above: Teichoic acid biosynthesis - Desulfohalobium retbaense
KEGG pathway drt00552
Class: Metabolism > Glycan biosynthesis and metabolism

Teichoic acids (TAs) are a class of cell surface glycopolymers found in the cell wall of Gram-positive bacteria. They are anionic polymers consisting of glycerol phosphate (GroP) or ribitol phosphate (RboP) repeat units linked by phosphodiester bonds. There are two types of teichoic acids: wall teichoic acid (WTA), which is attached to peptidoglycan by a disaccharide linkage unit, and lipoteichoic acid (LTA), which is attached to the plasma membrane by the Glc-DAG anchor. The repat units of both WTA and LTA may further be modified by glycosyl residues and/or D-alanine esters, generating structural variations.
